Organism: Solanum lycopersicum
Source: MapMan bin assignment (MapMan store resource 539)

Genes assigned to this bin (3):
- IMP2 (myo-inositol monophosphatase 2)
- IMP1 (myo-inositol monophosphatase 1)
- IMP3 (myo-inositol monophosphatase 3)

MapMan bin: Multi-process regulation > phosphatidylinositol and inositol phosphate system > degradation > myo-inositol-1-phosphate phosphatase
Identifier: 27.6.2.1
Parent bin: Multi-process regulation > phosphatidylinositol and inositol phosphate system > degradation
